L-arginine biosynthesis in Leeuwenhoekiella aestuarii

Class: Amino-acid biosynthesis. Proteins placed by automatic annotation (unreviewed entries).

Sub-pathway: N(2)-acetyl-L-ornithine from L-glutamate
Step 2 of 4: acetylglutamate kinase (EC 2.7.2.8). Genes: argB (DSM04_102495, A0A4Q0NXA4)
  N-acetyl-L-glutamate + ATP = N-acetyl-L-glutamyl 5-phosphate + ADP [RHEA:14629]
Step 3 of 4: N-acetyl-gamma-glutamyl-phosphate reductase (EC 1.2.1.38). Genes: argC (DSM04_102491, A0A4Q0NYZ2)
  N-acetyl-L-glutamate 5-semialdehyde + phosphate + NADP(+) = N-acetyl-L-glutamyl 5-phosphate + NADPH + H(+) [RHEA:21588]

Sub-pathway: carbamoyl phosphate from bicarbonate
Step 1 of 1: carbamoyl-phosphate synthase (glutamine-hydrolyzing) (EC 6.3.5.5). Genes: carA (DSM04_10668, A0A4V1KNX6)
  hydrogencarbonate + L-glutamine + 2 ATP + H2O = carbamoyl phosphate + L-glutamate + 2 ADP + phosphate + 2 H(+) [RHEA:18633]
  L-glutamine + H2O = L-glutamate + NH4(+) [RHEA:15889]

Sub-pathway: L-arginine from L-ornithine and carbamoyl phosphate
Step 3 of 3: argininosuccinate lyase (EC 4.3.2.1). Genes: DSM04_102497 (A0A4V1KPQ5)
  2-(N(omega)-L-arginino)succinate = fumarate + L-arginine [RHEA:24020]

Not placed at a step:
Member: N-succinylornithine carbamoyltransferase (EC 2.1.3.11). Genes: argF' (DSM04_102494, A0A4Q0NZY8)
  N(2)-succinyl-L-ornithine + carbamoyl phosphate = N(2)-succinyl-L-citrulline + phosphate + H(+) [RHEA:25884]
Other members. Genes: DSM04_102490 (A0A4Q0NY81)
